Coenzyme F420 biosynthesis in Amycolatopsis coloradensis

Class: Cofactor biosynthesis. Proteins placed by automatic annotation (unreviewed entries).

Member: phosphoenolpyruvate guanylyltransferase (EC 2.7.7.105). Genes: fbiD (BS329_20265, A0A1R0KSJ5)
  phosphoenolpyruvate + GTP + H(+) = enolpyruvoyl-2-diphospho-5'-guanosine + diphosphate [RHEA:30519]
